A KEGG organism pathway
Organism: Enterobacter kobei ENHKU01 (Prokaryotes > Bacteria > Enterobacteria > Enterobacter)
Projected from a reference pathway through KEGG orthologs, so not all of it need apply to this organism.
Only part of this genome's gene assignments is listed here.

## Reactions
- 3-Chloro-2-methyldienelactone => 3-Chloro-2-methylmaleylacetate. 3-Chloro-2-methyldienelactone + H2O <=> 3-Chloro-2-methylmaleylacetate (R09220, EC 3.1.1.45). Catalysed by carboxymethylenebutenolidase: ECENHK_21200.
- 2-Chloro-5-methyl-cis-dienelactone => 2-Chloro-5-methylmaleylacetate. 2-Chloro-5-methyl-cis-dienelactone + H2O <=> 2-Chloro-5-methylmaleylacetate (R09222, EC 3.1.1.45). Catalysed by carboxymethylenebutenolidase: ECENHK_21200.

Name of this pathway: Toluene degradation - Enterobacter kobei ENHKU01
KEGG pathway eno00623
Class: Metabolism > Xenobiotics biodegradation and metabolism
